Pathway: Chloroalkane and chloroalkene degradation - Algoriphagus sanaruensis
KEGG pathway alm00625
Organism: Algoriphagus sanaruensis (Prokaryotes > Bacteria > Bacteroidota > Algoriphagus)
Genes are placed on KEGG's reference pathway by orthology. The organism may not use every step.
Class: Metabolism > Xenobiotics biodegradation and metabolism

[Reactions]
  Chloroacetaldehyde => Chloroacetic acid. Chloroacetaldehyde + NAD+ + H2O <=> Chloroacetic acid + NADH + H+ (R05286, EC 1.2.1.3). Catalysed by aldehyde dehydrogenase (NAD+): AO498_01875.
  trans-3-Chloroallyl aldehyde => trans-3-Chloroacrylic acid. trans-3-Chloroallyl aldehyde + H2O <=> trans-3-Chloroacrylic acid + 2 H+ (R05237, EC 1.2.1.3). Catalysed by aldehyde dehydrogenase (NAD+): AO498_01875.
  cis-3-Chloroallyl aldehyde => cis-3-Chloroacrylic acid. cis-3-Chloroallyl aldehyde + H2O <=> cis-3-Chloroacrylic acid + 2 H+ (R05238, EC 1.2.1.3). Catalysed by aldehyde dehydrogenase (NAD+): AO498_01875.
